One subsystem of 2093856.3 (emmamglass/ProbioticsAndWomensHealth), a genome-scale metabolic model of Butyricimonas faecalis: 7 reactions and 13 genes.
The model file names no subsystems; reactions are grouped by the subsystem or pathway that their identifiers have in BiGG, VMH, KEGG or MetaCyc, so a group may be only a fragment of its pathway.
Gene identifiers with a prefix, such as buy:D8S85_09525, appear to be sequence matches in KEGG and can belong to other species.

1. CAT, EC 1.11.1.21, 1.11.1.6
   2 H2O2 → O2 + 2 H2O  (cytosol)
   Genes: buy:D8S85_09525

2. Aminomethyltransferase, EC 1.4.4.2, 1.8.1.4, 2.1.2.10
   NAD + Glycine + Tetrahydrofolate ⇌ NADH + CO2 + NH3 + 5-10-Methylenetetrahydrofolate  (cytosol)
   Genes: buy:D8S85_16970 or buy:D8S85_18575 or buy:D8S85_18150 or buy:D8S85_05715

3. Nad+ Oxidoreductase, EC 1.17.1.9, 1.2.1.2
   NAD + Formate → NADH + CO2  (cytosol)
   Genes: hdn:Hden_2464 or tos:Theos_1375

4. Phosphoglycolate Phosphatase, Glyoxysomal, EC 3.1.3.18
   2-Phosphoglycolate + H2O → Phosphate + Glycolate  (cytosol)
   Genes: buy:D8S85_13395 or osp:Odosp_1914 or buy:D8S85_19000

5. Glycolate dehydrogenase (NAD), EC 1.1.1.26, 1.1.1.29, 1.1.99.14
   Glycolate + NAD ⇌ Glyoxalate + NADH + H+  (cytosol)
   Genes: buy:D8S85_21190

6. (S)-2-Hydroxy-Acid Oxidase, EC 1.1.3.15
   O2 + Glycolate → H2O2 + Glyoxalate  (cytosol)
   Genes: dmi:Desmer_0190

7. (2S)-ethylmalonyl-CoA epimerase, EC 5.1.99.1
   Ethylmalonyl-CoA ⇌ (2R)-ethylmalonyl-CoA  (cytosol)
   Genes: buy:D8S85_00830

Genes: buy:D8S85_09525, buy:D8S85_21190, buy:D8S85_16970, buy:D8S85_18575, buy:D8S85_18150, buy:D8S85_05715, hdn:Hden_2464, tos:Theos_1375, dmi:Desmer_0190, buy:D8S85_13395, osp:Odosp_1914, buy:D8S85_19000, buy:D8S85_00830

Subsystem: Glyoxylate and dicarboxylate metabolism